MapMan bin: External stimuli response > light > UV-A/blue light > zeitlupe-mediated photoperception > regulatory protein (GIGANTEA)
Species: Chenopodium quinoa
Database: MapMan bin assignment (MapMan store resource 546)
Identifier: 26.1.2.3.2
Parent bin: External stimuli response > light > UV-A/blue light > zeitlupe-mediated photoperception

Genes assigned to this bin (2):
- aur62026637-ra
- aur62034894-ra
